MapMan bin: 12 > 2 > 1 > 9 > 4 > 1
Species: Solanum tuberosum
Database: MapMan bin assignment (Mercator4 v7, UniTato)
Identifier: 12.2.1.9.4.1
Parent bin: Cell division > cell cycle organisation > cell cycle control > DREAM regulatory complex > E2F-DP dimer

Genes assigned to this bin (4):
Soltu.DM.01G003140, Soltu.DM.04G036470, Soltu.DM.06G029400, Soltu.DM.11G022210
